Pathway: Novobiocin biosynthesis - Geoglobus acetivorans
KEGG pathway gac00401
Organism: Geoglobus acetivorans (Prokaryotes > Archaea > Methanobacteriota > Geoglobus)
The steps and any description are KEGG's general ones. This genome's genes are matched to them by orthology.
Class: Metabolism > Biosynthesis of other secondary metabolites

[Reactions]
  L-Tyrosine <=> 3-(4-Hydroxyphenyl)pyruvate. L-Tyrosine + 2-Oxoglutarate <=> 3-(4-Hydroxyphenyl)pyruvate + L-Glutamate (R00734, EC 2.6.1.1, 2.6.1.9). Catalysed by aspartate aminotransferase: GACE_1453; histidinol-phosphate aminotransferase: GACE_1674, GACE_0272.
